A KEGG organism pathway
Organism: Tepidanaerobacter acetatoxydans Re1 (Prokaryotes > Bacteria > Clostridia > Tepidanaerobacter)
Derived from the reference map by orthology, which does not show that the pathway is active here.
Only part of this genome's gene assignments is listed here.

[Reactions]
L-Aspartate => 4-Phospho-L-aspartate. ATP + L-Aspartate <=> ADP + 4-Phospho-L-aspartate (R00480, EC 2.7.2.4). Catalysed by aspartate kinase: TepiRe1_2138.
Pyruvate + L-Aspartate 4-semialdehyde => (2S,4S)-4-Hydroxy-2,3,4,5-tetrahydrodipicolinate. L-Aspartate 4-semialdehyde + Pyruvate <=> (2S,4S)-4-Hydroxy-2,3,4,5-tetrahydrodipicolinate + H2O (R10147, EC 4.3.3.7). Catalysed by 4-hydroxy-tetrahydrodipicolinate synthase: dapA (TepiRe1_0018), dapA (TepiRe1_1943), TepiRe1_1948, TepiRe1_2743.
(2S,4S)-4-Hydroxy-2,3,4,5-tetrahydrodipicolinate => 2,3,4,5-Tetrahydrodipicolinate. 2,3,4,5-Tetrahydrodipicolinate + NAD+ + H2O <=> (2S,4S)-4-Hydroxy-2,3,4,5-tetrahydrodipicolinate + NADH + H+ (R04198, EC 1.17.1.8). Catalysed by 4-hydroxy-tetrahydrodipicolinate reductase: dapB (TepiRe1_1182).
(2S,4S)-4-Hydroxy-2,3,4,5-tetrahydrodipicolinate => 2,3,4,5-Tetrahydrodipicolinate. 2,3,4,5-Tetrahydrodipicolinate + NADP+ + H2O <=> (2S,4S)-4-Hydroxy-2,3,4,5-tetrahydrodipicolinate + NADPH + H+ (R04199, EC 1.17.1.8). Catalysed by 4-hydroxy-tetrahydrodipicolinate reductase: dapB.
(S)-4-Hydroxymandelate => 4-Hydroxyphenylglyoxylate. (S)-4-Hydroxymandelate + Oxygen <=> 4-Hydroxyphenylglyoxylate + Hydrogen peroxide (R06633, EC 1.1.3.46). Catalysed by 4-hydroxymandelate oxidase: TepiRe1_1937.

[Other genes on the map]
asd (TepiRe1_2137): aspartate-semialdehyde dehydrogenase [K00133; EC 1.2.1.11]
asd (TepiRe1_2139): Aspartate-semialdehyde dehydrogenase [K00133; EC 1.2.1.11]

Name of this pathway: Monobactam biosynthesis - Tepidanaerobacter acetatoxydans Re1
KEGG pathway tae00261
Class: Metabolism > Biosynthesis of other secondary metabolites
